A KEGG organism pathway
Organism: Klebsiella oxytoca KONIH1 (Prokaryotes > Bacteria > Enterobacteria > Klebsiella)
The steps and any description are KEGG's general ones. This genome's genes are matched to them by orthology.

## Genes
* KONIH1_32050: DNA polymerase III subunit theta [K02345; EC 2.7.7.7]
* KONIH1_18100: DNA polymerase III subunit theta [K02345; EC 2.7.7.7]
* KONIH1_05425: DNA polymerase III subunit epsilon [K02342; EC 2.7.7.7]
* KONIH1_31255: exonuclease [K02342; EC 2.7.7.7]
* dnaE (KONIH1_05250): DNA polymerase III subunit alpha [K02337; EC 2.7.7.7]
* KONIH1_06970: DNA polymerase III subunits gamma and tau [K02343; EC 2.7.7.7]
* KONIH1_11335: DNA polymerase III subunit delta' [K02341; EC 2.7.7.7]
* holA (KONIH1_08200): DNA polymerase III subunit delta [K02340; EC 2.7.7.7]
* KONIH1_04000: DNA polymerase III subunit psi [K02344; EC 2.7.7.7]
* KONIH1_02975: DNA polymerase III subunit chi [K02339; EC 2.7.7.7]
* KONIH1_29165: DNA polymerase III subunit beta [K02338; EC 2.7.7.7]
* KONIH1_18660: hypothetical protein [K02314; EC 5.6.2.3]
* KONIH1_01845: DNA helicase [K02314; EC 5.6.2.3]
* dnaG (KONIH1_25675): DNA primase [K02316; EC 2.7.7.101]
* KONIH1_32040: single-stranded DNA-binding protein [K03111]
* KONIH1_32410: single-stranded DNA-binding protein [K03111]
* KONIH1_01890: single-stranded DNA-binding protein [K03111]
* KONIH1_30855: single-stranded DNA-binding protein [K03111]
* KONIH1_30080: single-stranded DNA-binding protein [K03111]
* KONIH1_05420: ribonuclease H [K03469; EC 3.1.26.4]
* rnhB (KONIH1_05245): ribonuclease HII [K03470; EC 3.1.26.4]
* KONIH1_00005: DNA polymerase I [K02335; EC 2.7.7.7]
* ligA (KONIH1_21060): NAD-dependent DNA ligase LigA [K01972; EC 6.5.1.2]
* ligB (KONIH1_28525): NAD-dependent DNA ligase LigB [K01972; EC 6.5.1.2]

The pathway described above: DNA replication - Klebsiella oxytoca KONIH1
KEGG pathway kok03030
Class: Genetic Information Processing > Replication and repair
